Chorismate biosynthesis in Lactonifactor longoviformis DSM 17459

Class: Metabolic intermediate biosynthesis. Proteins placed by automatic annotation (unreviewed entries).

Sub-pathway: chorismate from D-erythrose 4-phosphate and phosphoenolpyruvate
Step 1 of 7: 3-deoxy-7-phosphoheptulonate synthase (EC 2.5.1.54). Genes: SAMN02745158_01218 (A0A1M4VGG7)
  D-erythrose 4-phosphate + phosphoenolpyruvate + H2O = 7-phospho-2-dehydro-3-deoxy-D-arabino-heptonate + phosphate [RHEA:14717]
Step 2 of 7: 3-dehydroquinate synthase (EC 4.2.3.4). Genes: aroB (SAMN02745158_02828, A0A1M4ZL26)
  7-phospho-2-dehydro-3-deoxy-D-arabino-heptonate = 3-dehydroquinate + phosphate [RHEA:21968]
Step 3 of 7: 3-dehydroquinate dehydratase (EC 4.2.1.10). Genes: aroD (SAMN02745158_00143, A0A1M4SKC2)
  3-dehydroquinate = 3-dehydroshikimate + H2O [RHEA:21096]
Step 4 of 7: shikimate dehydrogenase (NADP(+)) (EC 1.1.1.25); quinate/shikimate dehydrogenase [NAD(P)(+)] (EC 1.1.1.282); quinate/shikimate dehydrogenase (NAD(+)) (EC 1.1.1.24). Genes: aroE (SAMN02745158_00144, A0A1M4SKR6)
  shikimate + NADP(+) = 3-dehydroshikimate + NADPH + H(+) [RHEA:17737]
  shikimate + NAD(+) = 3-dehydroshikimate + NADH + H(+) [RHEA:17741]
  L-quinate + NAD(+) = 3-dehydroquinate + NADH + H(+) [RHEA:22364]
Step 5 of 7: shikimate kinase (EC 2.7.1.71). Genes: aroK (SAMN02745158_00072, A0A1M4SDX9), aroK (SAMN02745158_04352, A0A1M5CZS2)
  shikimate + ATP = 3-phosphoshikimate + ADP + H(+) [RHEA:13121]
Step 6 of 7: 3-phosphoshikimate 1-carboxyvinyltransferase (EC 2.5.1.19). Genes: aroA (SAMN02745158_01813, A0A1M4X081)
  3-phosphoshikimate + phosphoenolpyruvate = 5-O-(1-carboxyvinyl)-3-phosphoshikimate + phosphate [RHEA:21256]
Step 7 of 7: chorismate synthase (EC 4.2.3.5). Genes: aroC (SAMN02745158_03847, A0A1M5BVB4)
  5-O-(1-carboxyvinyl)-3-phosphoshikimate = chorismate + phosphate [RHEA:21020]
